# Coenzyme metabolism > thiamine pyrophosphate biosynthesis

Organism: Cucumis sativus
Source: MapMan bin assignment (MapMan store resource 536)

Coenzyme metabolism > thiamine pyrophosphate biosynthesis > pyrimidine moiety (1):
- csav3_1g036050

Coenzyme metabolism > thiamine pyrophosphate biosynthesis > thiazole moiety (2):
csav3_3g005340, csav3_3g011380

Coenzyme metabolism > thiamine pyrophosphate biosynthesis > bifunctional hydroxymethylpyrimidine kinase and thiamine-phosphate diphosphorylase (Th1) (3):
- csav3_5g012690
- csav3_5g012700
- csav3_5g012850

Coenzyme metabolism > thiamine pyrophosphate biosynthesis > thiamine monophosphate phosphatase (Th2) (1):
- csav3_1g045030

Coenzyme metabolism > thiamine pyrophosphate biosynthesis > thiamine diphosphokinase (1):
csav3_7g029140

Coenzyme metabolism > thiamine pyrophosphate biosynthesis > thiamine diphosphate transporter (1):
csav3_6g017260

Identifier: 7.2
Parent bin: Coenzyme metabolism
Child terms with annotated genes: Coenzyme metabolism > thiamine pyrophosphate biosynthesis > pyrimidine moiety (1); Coenzyme metabolism > thiamine pyrophosphate biosynthesis > thiazole moiety (2); Coenzyme metabolism > thiamine pyrophosphate biosynthesis > bifunctional hydroxymethylpyrimidine kinase and thiamine-phosphate diphosphorylase (Th1) (3); Coenzyme metabolism > thiamine pyrophosphate biosynthesis > thiamine monophosphate phosphatase (Th2) (1); Coenzyme metabolism > thiamine pyrophosphate biosynthesis > thiamine diphosphokinase (1); Coenzyme metabolism > thiamine pyrophosphate biosynthesis > thiamine diphosphate transporter (1)
